# Cell cycle organisation > mitosis and meiosis > sister chromatid separation > cohesin loading

Organism: Digitaria exilis
Source: MapMan bin assignment (PLAZA 5.0)

Cell cycle organisation > mitosis and meiosis > sister chromatid separation > cohesin loading > SCC2-SCC4 adherin complex (4):
- Dexi7B01G0004150
- Dexi2B01G0000740
- Dexi2A01G0000780
- Dexi7A01G0003320

Cell cycle organisation > mitosis and meiosis > sister chromatid separation > cohesin loading > adherin-recruiting kinase (CDC7) (2):
Dexi9A01G0028800, Dexi9B01G0027680

Identifier: 13.3.4.2
Parent bin: Cell cycle organisation > mitosis and meiosis > sister chromatid separation
Child terms with annotated genes: Cell cycle organisation > mitosis and meiosis > sister chromatid separation > cohesin loading > SCC2-SCC4 adherin complex (4); Cell cycle organisation > mitosis and meiosis > sister chromatid separation > cohesin loading > adherin-recruiting kinase (CDC7) (2)
